L-methionine biosynthesis via de novo pathway in Rathayibacter tritici

Class: Amino-acid biosynthesis. Proteins placed by automatic annotation (unreviewed entries).

Sub-pathway: L-homoserine from L-aspartate
Step 1 of 3: aspartate kinase (EC 2.7.2.4). Genes: A6122_2163 (A0A160KTY7)
  L-aspartate + ATP = 4-phospho-L-aspartate + ADP [RHEA:23776]
Step 2 of 3: aspartate-semialdehyde dehydrogenase (EC 1.2.1.11). Genes: asd (A6122_2162, A0A169C3A4)
  L-aspartate 4-semialdehyde + phosphate + NADP(+) = 4-phospho-L-aspartate + NADPH + H(+) [RHEA:24284]
Step 3 of 3: homoserine dehydrogenase (EC 1.1.1.3). Genes: A6122_1754 (A0A169C183)
  L-homoserine + NAD(+) = L-aspartate 4-semialdehyde + NADH + H(+) [RHEA:15757]
  L-homoserine + NADP(+) = L-aspartate 4-semialdehyde + NADPH + H(+) [RHEA:15761]

Sub-pathway: O-acetyl-L-homoserine from L-homoserine
Step 1 of 1: homoserine O-acetyltransferase (EC 2.3.1.31). Genes: metXA (A6122_1860, A0A160KUM3)
  L-homoserine + acetyl-CoA = O-acetyl-L-homoserine + CoA [RHEA:13701]

Not placed at a step:
Other members. Genes: A6122_1007 (A0A160KRB2)
